Pathway: Propanoate metabolism - Thermoleophilum album
KEGG pathway talu00640
Organism: Thermoleophilum album (Prokaryotes > Bacteria > Actinomycetota > Thermoleophilum)
The steps and any description are KEGG's general ones. This genome's genes are matched to them by orthology.
Class: Metabolism > Carbohydrate metabolism

Propanoyl-CoA metabolism, propanoyl-CoA => succinyl-CoA (module M00741, partly present)
Step 1: Propanoyl-CoA => (S)-Methylmalonyl-CoA. ATP + Propanoyl-CoA + HCO3- <=> ADP + Orthophosphate + (S)-Methylmalonyl-CoA (R01859, EC 6.4.1.3). Catalysed by acetyl-CoA/propionyl-CoA/long-chain acyl-CoA carboxylase, biotin carboxylase, biotin carboxyl carrier protein: accC (JDY09_09120).
Step 2: (S)-Methylmalonyl-CoA <=> (R)-Methylmalonyl-CoA. (R)-Methylmalonyl-CoA <=> (S)-Methylmalonyl-CoA (R02765, EC 5.1.99.1). Catalysed by methylmalonyl-CoA/ethylmalonyl-CoA epimerase: mce (JDY09_09500).
Step 3: (R)-Methylmalonyl-CoA <=> Succinyl-CoA (R00833, EC 5.4.99.2). Catalysed by methylmalonyl-CoA mutase, N-terminal domain: JDY09_02145, JDY09_09055; methylmalonyl-CoA mutase, C-terminal domain: JDY09_02155.

Further reactions
* Propenoyl-CoA <=> 3-Hydroxypropionyl-CoA. 3-Hydroxypropionyl-CoA <=> Propenoyl-CoA + H2O (R03045, EC 4.2.1.17). Catalysed by enoyl-CoA hydratase: JDY09_04485.
* (Z)-But-2-ene-1,2,3-tricarboxylate <=> (2S,3R)-3-Hydroxybutane-1,2,3-tricarboxylate. (2S,3R)-3-Hydroxybutane-1,2,3-tricarboxylate <=> (Z)-But-2-ene-1,2,3-tricarboxylate + H2O (R04425, EC 4.2.1.99). Catalysed by aconitate hydratase A / 2-methylisocitrate dehydratase: JDY09_06580.
* Propanoyl-CoA <=> Propionyladenylate. Propionyladenylate + CoA <=> AMP + Propanoyl-CoA (R00926, EC 6.2.1.1). Catalysed by acetyl-CoA synthetase: JDY09_03125, acs (JDY09_04170).
* Propionyladenylate <=> Propanoate. ATP + Propanoate <=> Diphosphate + Propionyladenylate (R01354, EC 6.2.1.1). Catalysed by acetyl-CoA synthetase: JDY09_03125, acs.
* Enzyme N6-(dihydrolipoyl)lysine => Enzyme N6-(lipoyl)lysine. Enzyme N6-(dihydrolipoyl)lysine + NAD+ <=> Enzyme N6-(lipoyl)lysine + NADH + H+ (R07618, EC 1.8.1.4). Catalysed by dihydrolipoyl dehydrogenase: lpdA (JDY09_00415).
* Acetyl-CoA => Malonyl-CoA. ATP + Acetyl-CoA + HCO3- <=> ADP + Orthophosphate + Malonyl-CoA (R00742, EC 6.4.1.2). Catalysed by acetyl-CoA carboxylase biotin carboxyl carrier protein: JDY09_08415; acetyl-CoA/propionyl-CoA/long-chain acyl-CoA carboxylase, biotin carboxylase, biotin carboxyl carrier protein: accC.
* Succinate <=> Succinyl-CoA. ATP + Succinate + CoA <=> ADP + Orthophosphate + Succinyl-CoA (R00405, EC 6.2.1.5). Catalysed by succinyl-CoA synthetase alpha subunit: JDY09_03160, sucD (JDY09_09140); succinyl-CoA synthetase beta subunit: JDY09_03165, sucC (JDY09_09135).
